Bacterial secretion system - Castellaniella ginsengisoli
KEGG pathway cgin03070
Organism: Castellaniella ginsengisoli (Prokaryotes > Bacteria > Betaproteobacteria > Castellaniella)
Projected from a reference pathway through KEGG orthologs, so not all of it need apply to this organism.
Class: Environmental Information Processing > Membrane transport

## Genes
- ABRZ00_03105: EscF/YscF/HrpA family type III secretion system needle major subunit [K03221]
- ABRZ00_02995: type III secretion protein [K04056]
- ABRZ00_03080: hypothetical protein [K04059]
- sctC (ABRZ00_02955): (GenBank) type III secretion system outer membrane ring subunit SctC [K03219]
- sctW (ABRZ00_03070): (GenBank) type III secretion system gatekeeper subunit SctW [K04058]
- sctJ (ABRZ00_03015): (GenBank) type III secretion inner membrane ring lipoprotein SctJ [K03222]
- sctR (ABRZ00_02980): (GenBank) type III secretion system export apparatus subunit SctR [K03226]
- sctS (ABRZ00_02975): (GenBank) type III secretion system export apparatus subunit SctS [K03227]
- sctT (ABRZ00_02970): (GenBank) type III secretion system export apparatus subunit SctT [K03228]
- sctU (ABRZ00_02965): (GenBank) type III secretion system export apparatus subunit SctU [K03229]
- sctV (ABRZ00_03090): (GenBank) type III secretion system export apparatus subunit SctV [K03230]
- sctN (ABRZ00_03000): (GenBank) type III secretion system ATPase SctN [K03224; EC 7.4.2.8]
- sctQ (ABRZ00_02985): (GenBank) type III secretion system cytoplasmic ring protein SctQ [K03225]
- ABRZ00_03005: HrpE/YscL family type III secretion apparatus protein [K03223]
- gspD (ABRZ00_11555): (GenBank) type II secretion system secretin GspD [K02453]
- ABRZ00_11510: type II secretion system protein N [K02452]
- gspF (ABRZ00_11565): (GenBank) type II secretion system inner membrane protein GspF [K02455]
- gspG (ABRZ00_11515): (GenBank) type II secretion system major pseudopilin GspG [K02456]
- ABRZ00_11520: prepilin-type N-terminal cleavage/methylation domain-containing protein [K02457]
- gspI (ABRZ00_11525): (GenBank) type II secretion system minor pseudopilin GspI [K02458]
- ABRZ00_11530: prepilin-type N-terminal cleavage/methylation domain-containing protein [K02459]
- gspK (ABRZ00_11535): (GenBank) type II secretion system minor pseudopilin GspK [K02460]
- gspL (ABRZ00_11540): (GenBank) type II secretion system protein GspL [K02461]
- gspM (ABRZ00_11545): (GenBank) type II secretion system protein GspM [K02462]
- gspE (ABRZ00_11560): (GenBank) type II secretion system ATPase GspE [K02454; EC 7.4.2.8]
- secD (ABRZ00_08485): (GenBank) protein translocase subunit SecD [K03072]
- secF (ABRZ00_08480): (GenBank) protein translocase subunit SecF [K03074]
- secE (ABRZ00_05360): (GenBank) preprotein translocase subunit SecE [K03073]
- secG (ABRZ00_09345): (GenBank) preprotein translocase subunit SecG [K03075]
- secY (ABRZ00_05630): (GenBank) preprotein translocase subunit SecY [K03076]
- yajC (ABRZ00_08490): (GenBank) preprotein translocase subunit YajC [K03210]
- yidC (ABRZ00_05255): (GenBank) membrane protein insertase YidC [K03217]
- secA (ABRZ00_07630): (GenBank) preprotein translocase subunit SecA [K03070; EC 7.4.2.8]
- ftsY (ABRZ00_07240): (GenBank) signal recognition particle-docking protein FtsY [K03110]
- secB (ABRZ00_03670): (GenBank) protein-export chaperone SecB [K03071]
- ffh (ABRZ00_08100): (GenBank) signal recognition particle protein [K03106; EC 3.6.5.4]
- tatA (ABRZ00_05690): (GenBank) Sec-independent protein translocase subunit TatA [K03116]
- tatB (ABRZ00_05685): (GenBank) Sec-independent protein translocase protein TatB [K03117]
- tatC (ABRZ00_05680): (GenBank) twin-arginine translocase subunit TatC [K03118]
- tssI (ABRZ00_09695): (GenBank) type VI secretion system tip protein TssI/VgrG [K11904]
- ABRZ00_09630: Hcp family type VI secretion system effector [K11903]
- ABRZ00_09645: type VI secretion protein IcmF/TssM N-terminal domain-containing protein [K11891]
- ABRZ00_09650: DotU family type IV/VI secretion system protein [K11892]
- tssH (ABRZ00_09625): (GenBank) type VI secretion system ATPase TssH [K11907]
